A KEGG organism pathway
Organism: Zophobihabitans entericus (Prokaryotes > Bacteria > other Gammaproteobacteria > Zophobihabitans)
Genes are placed on KEGG's reference pathway by orthology. The organism may not use every step.

Reactions:
- L-Glutamate => 4-Aminobutanoate. L-Glutamate <=> 4-Aminobutanoate + CO2 (R00261, EC 4.1.1.15). Catalysed by glutamate decarboxylase: IPMB12_04385.
- L-Glutamate <=> Ammonia + 2-Oxoglutarate. L-Glutamate + NADP+ + H2O <=> 2-Oxoglutarate + Ammonia + NADPH + H+ (R00248, EC 1.4.1.13, 1.4.1.4). Catalysed by glutamate dehydrogenase (NADP+): gdhA (IPMB12_05865); glutamate synthase (NADPH) large chain: gltB (IPMB12_08595); glutamate synthase (NADPH) small chain: IPMB12_08600.
- L-Glutamine + 2-Oxoglutarate => L-Glutamate. 2 L-Glutamate + NADP+ <=> L-Glutamine + 2-Oxoglutarate + NADPH + H+ (R00114, EC 1.4.1.13). Catalysed by glutamate synthase (NADPH) large chain: gltB; glutamate synthase (NADPH) small chain: IPMB12_08600.
- L-Glutamate => L-Glutamine. ATP + L-Glutamate + Ammonia <=> ADP + Orthophosphate + L-Glutamine (R00253, EC 6.3.1.2). Catalysed by glutamine synthetase: glnA (IPMB12_00595).
- L-Glutamine => Ammonia + L-Glutamate. L-Glutamine + H2O <=> L-Glutamate + Ammonia (R00256, EC 6.3.5.5). Catalysed by carbamoyl-phosphate synthase large subunit: carB (IPMB12_02755); carbamoyl-phosphate synthase small subunit: carA (IPMB12_02760).
- L-Glutamine => Carbamoyl phosphate. 2 ATP + L-Glutamine + HCO3- + H2O <=> 2 ADP + Orthophosphate + L-Glutamate + Carbamoyl phosphate (R00575, EC 6.3.5.5). Catalysed by carbamoyl-phosphate synthase large subunit: carB; carbamoyl-phosphate synthase small subunit: carA.
- L-Glutamine => D-Glucosamine 6-phosphate. L-Glutamine + D-Fructose 6-phosphate <=> L-Glutamate + D-Glucosamine 6-phosphate (R00768, EC 2.6.1.16). Catalysed by glutamine---fructose-6-phosphate transaminase (isomerizing): glmS (IPMB12_00555).
- L-Glutamine => 5-Phosphoribosylamine. 5-Phosphoribosylamine + Diphosphate + L-Glutamate <=> L-Glutamine + 5-Phospho-alpha-D-ribose 1-diphosphate + H2O (R01072, EC 2.4.2.14). Catalysed by amidophosphoribosyltransferase: purF (IPMB12_02425).
- L-Alanine <=> Pyruvate. L-Alanine + 2-Oxoglutarate <=> Pyruvate + L-Glutamate (R00258, EC 2.6.1.2). Catalysed by alanine-synthesizing transaminase: IPMB12_11375.
- L-Aspartate <=> Oxaloacetate. L-Aspartate + 2-Oxoglutarate <=> Oxaloacetate + L-Glutamate (R00355, EC 2.6.1.1). Catalysed by aspartate aminotransferase: IPMB12_01070.
- L-Aspartate => L-Asparagine. ATP + L-Aspartate + Ammonia <=> AMP + Diphosphate + L-Asparagine (R00483, EC 6.3.1.1). Catalysed by aspartate--ammonia ligase: IPMB12_08145.
- L-Aspartate <=> L-Asparagine. ATP + L-Aspartate + L-Glutamine + H2O <=> AMP + Diphosphate + L-Asparagine + L-Glutamate (R00578, EC 6.3.5.4). Catalysed by asparagine synthase (glutamine-hydrolysing): asnB (IPMB12_00470).
- L-Aspartate => N6-(1,2-Dicarboxyethyl)-AMP. GTP + IMP + L-Aspartate <=> GDP + Orthophosphate + N6-(1,2-Dicarboxyethyl)-AMP (R01135, EC 6.3.4.4). Catalysed by adenylosuccinate synthase: IPMB12_01745.
- N6-(1,2-Dicarboxyethyl)-AMP => Fumarate. N6-(1,2-Dicarboxyethyl)-AMP <=> Fumarate + AMP (R01083, EC 4.3.2.2). Catalysed by adenylosuccinate lyase: purB (IPMB12_05890).
- L-Aspartate => N-(L-Arginino)succinate. ATP + L-Citrulline + L-Aspartate <=> AMP + Diphosphate + N-(L-Arginino)succinate (R01954, EC 6.3.4.5). Catalysed by argininosuccinate synthase: IPMB12_05270.
- N-(L-Arginino)succinate => Fumarate. N-(L-Arginino)succinate <=> Fumarate + L-Arginine (R01086, EC 4.3.2.1). Catalysed by argininosuccinate lyase: argH (IPMB12_05275).

This pathway is Alanine, aspartate and glutamate metabolism - Zophobihabitans entericus.
KEGG pathway orb00250
Class: Metabolism > Amino acid metabolism
